Organism: Halomonas fontilapidosi. Proteins placed by automatic annotation (unreviewed entries).

Sub-pathway: D-glyceraldehyde 3-phosphate and glycerone phosphate from D-glucose
Step 2 of 4: glucose-6-phosphate isomerase (EC 5.3.1.9). Genes: pgi (FHR95_001980, A0A7W5DK27), pgi (FHR95_002283, A0A7W5DKN2), pgi (FHR95_002747, A0A7W5H0D5)
  alpha-D-glucose 6-phosphate = beta-D-fructose 6-phosphate [RHEA:11816]
Step 3 of 4: diphosphate--fructose-6-phosphate 1-phosphotransferase (EC 2.7.1.90). Genes: pfp (FHR95_000510, A0A7W5DHY9)
  beta-D-fructose 6-phosphate + diphosphate = beta-D-fructose 1,6-bisphosphate + phosphate + H(+) [RHEA:13613]
Step 4 of 4: fructose-bisphosphate aldolase (EC 4.1.2.13). Genes: FHR95_001704 (A0A7W5GZ52)
  beta-D-fructose 1,6-bisphosphate = D-glyceraldehyde 3-phosphate + dihydroxyacetone phosphate [RHEA:14729]

Sub-pathway: D-glyceraldehyde 3-phosphate from glycerone phosphate
Step 1 of 1: triose-phosphate isomerase (EC 5.3.1.1). Genes: tpiA (FHR95_003103, A0A7W5DME5)
  D-glyceraldehyde 3-phosphate = dihydroxyacetone phosphate [RHEA:18585]

Sub-pathway: pyruvate from D-glyceraldehyde 3-phosphate
Step 2 of 5: phosphoglycerate kinase (EC 2.7.2.3). Genes: pgk (FHR95_001705, A0A7W5GYZ9)
  (2R)-3-phosphoglycerate + ATP = (2R)-3-phospho-glyceroyl phosphate + ADP [RHEA:14801]
Step 3 of 5: phosphoglycerate mutase (2,3-diphosphoglycerate-dependent) (EC 5.4.2.11); phosphoglycerate mutase (2,3-diphosphoglycerate-independent) (EC 5.4.2.12). Genes: gpmI (FHR95_002089, A0A7W5DKW8)
  (2R)-2-phosphoglycerate = (2R)-3-phosphoglycerate [RHEA:15901]
Step 4 of 5: phosphopyruvate hydratase (EC 4.2.1.11). Genes: eno (FHR95_001347, A0A7W5DKE6)
  (2R)-2-phosphoglycerate = phosphoenolpyruvate + H2O [RHEA:10164]
Step 5 of 5: pyruvate kinase (EC 2.7.1.40). Genes: FHR95_002721 (A0A7W5DLM7), FHR95_003068 (A0A7W5H0N7)
  pyruvate + ATP = phosphoenolpyruvate + ADP + H(+) [RHEA:18157]

Pathway: glycolysis (carbohydrate degradation) in Halomonas fontilapidosi.
